Protein modification > lipidation > glycophosphatidylinositol (GPI) anchor addition > GPI pre-assembly > GPI N-acetylglucosamine transferase complex > component PIG-Y
Lupinus albus, MapMan bin assignment (PLAZA 5.0)

Identifier: 18.3.4.1.1.6
Parent bin: Protein modification > lipidation > glycophosphatidylinositol (GPI) anchor addition > GPI pre-assembly > GPI N-acetylglucosamine transferase complex

Genes assigned to this bin (1):
- Lalb_Chr07g0195541
